Organism: Bos taurus

Inferred computationally, by protein orthology, from the curated human pathway; names of forms and residue numbers follow that pathway's proteins.

Steps, following the curated links (steps without a link are placed after those that make their inputs):

1. Connexin synthesis (generic) (gene expression)
Product: Monomeric connexin protein
Compartment: endoplasmic reticulum membrane
Where:
  Monomeric connexin protein = any of GJC1, GJB6, GJB5, GJB4, GJB3, GJA4, GJA5, GJA3, GJA8, GJD2, GJA9, GJC2, E1BF19, GJA10
References, PMID: 15033576, 11242539, 12108537, 7929580, 11737941, 10191254, 10462698

2. Synthesis of Cx43 (gene expression)
Product: GJA1
Compartment: endoplasmic reticulum membrane
References, PMID: 15536180, 7929580

Participating genes (sub-pathways included) (17): E1BF19, GJA1, GJA10, GJA3, GJA4, GJA5, GJA8, GJA9, GJB1, GJB2, GJB3, GJB4, GJB5, GJB6, GJC1, GJC2, GJD2

These steps make up the pathway: Gap junction assembly
Reactome R-BTA-190861; GO: gap junction assembly (GO:0016264)

Part of: Gap junction trafficking
Contains the pathways:
- Oligomerization of connexins into connexons (followed by: Transport of connexons to the plasma membrane)
- Transport of connexons to the plasma membrane

References, PMID: 8665925, 15033576